Coenzyme metabolism > chlorophyll metabolism > chlorophyll catabolism > PAO-phyllobilin pathway > pheophytin pheophorbide hydrolase (PPH)
Oryza sativa ssp. japonica, MapMan bin assignment (PLAZA 5.0)

Identifier: 7.13.2.5.2
Parent bin: Coenzyme metabolism > chlorophyll metabolism > chlorophyll catabolism > PAO-phyllobilin pathway

Genes assigned to this bin (1):
- LOC4340988 (pheophytinase, chloroplastic)
